A KEGG organism pathway
Organism: Cyprinodon tularosa (White Sands pupfish) (Eukaryotes > Animals > Fishes > other Teleostei)
The steps and any description are KEGG's general ones. This genome's genes are matched to them by orthology.

[Interactions and regulation (reference wiring, genes placed by orthology)]
Acetylcholine activates chrm2a group (chrm2a, chrm3a, chrm4a, chrm4b, chrm5b, chrm5a, 119795749 [CHRM1], 119793003 [CHRM2]).
L-Adrenaline/L-Noradrenaline activates adra1ab group (adra1ab, adra1aa, adra1d, adra2a, adra2b, adra2db, adra2c, adrb1, adrb2a, 119792427 [ADRA1B], 119780571 [ADRA2C], 119783403 [ADRA2C], 119792680 [ADRB2]).
Dopamine activates drd2a group (drd2a, drd2l, drd4-rs, drd4b, drd5a, 119789441 [DRD2], 119778832 [DRD3], 119789154 [DRD5]).
119785112 [POMC]/119795261 [POMC] activates mc1r/mc2r/mc4r.
f2 group (f2, plg, 119771894 [PRSS1_2_3], 119771899 [PRSS1_2_3], 119771900 [PRSS1_2_3], 119771901 [PRSS1_2_3], 119774875 [PRSS1_2_3], 119779628 [PRSS1_2_3], 119780971 [PRSS1_2_3], 119783814 [PRSS1_2_3], 119783815 [PRSS1_2_3], 119783816 [PRSS1_2_3], 119791738 [PRSS1_2_3], 119791740 [PRSS1_2_3], 119799345 [PRSS1_2_3], 119799346 [PRSS1_2_3], 119778187 [GZMA], 119778188 [GZMA], 119778189 [GZMA]) activates f2r group (f2r, f2rl1.2, f2rl2, 119788271 [F2R], 119788272 [F2RL1], 119788274 [F2RL1], 119788265 [F2RL2], si:ch211-132p1.2).
uts2d/119782013 [UTS2] activates uts2r1.
119798602 [AVP] activates avpr1aa group (avpr1aa, avpr2b.1, avpr2l, 119771288 [AVPR1A], 119776655 [AVPR2], 119782160 [AVPR2], 119799380 [AVPR2]).
Anandamide/2-Arachidonoylglycerol activates cnr1/cnr2/119797788 [CNR1].
2-Acetyl-1-alkyl-sn-glycero-3-phosphocholine activates ptafr/119784246 [PTAFR].
calca group (calca, adma, adm2a, 119796953 [CALC], 119784929 [IAPP]) activates calcr group (calcr, calcrlb, calcrla, calcrl2).
crhb/ucn1/ucn3l activates crhr1/crhr2/119775988 [CRHR1].
Calcitonin activates calcr group.
119796987 [LYPD6] activates chrna1 group (chrna1, chrna2b, chrna3, chrna4b, chrna5, chrna9a, chrna10a, chrnb1l, chrnb1, chrnb3a, chrnb4, chrnd, chrne, chrng, 119775481 [CHRNA6], 119790816 [CHRNA9], 119793457 [CHRNA10], 119775478 [CHRNB2], 119788310 [CHRNB2], 119788344 [CHRNB3]).
N-Acetylaspartylglutamate activates grin1a group (grin1a, grin2aa, grin2ba, grin2bb, grin2ca, grin2db, grin2da, grin3a, grin3ba, grin3bb, 119777615 [GRIN1], 119771743 [GRIN2C]).
4-Aminobutanoate activates gabra5 group (gabra5, gabra4, gabra2a, gabra3, gabra6a, gabra6b, gabra1, gabrb3, gabrb1, gabrb2a, gabrd, gabrg1, gabrg2, gabrb4, 119778404 [GABRA], 119785199 [GABRA], 119784889 [GABRB], 119794599 [GABRB], 119772690 [GABRG], 119785700 [GABRG]).
Acetylcholine activates chrna1 group.
Serotonin activates htr1d group (htr1d, htr1fa, htr1ab, htr1b, htr1aa, htr2b, htr2cl1, htr4, htr5ab, htr6, htr7c, 119796408 [HTR1], 119774818 [HTR2], 119776326 [HTR4], si:dkey-247m21.3, 119772261 [HTR7]).
Histamine activates hrh1.
Tyramine/Tryptamine/Octopamine activates 119772545 [TAAR]/119794039 [TAAR].
nmu/nms activates nmur3 group (nmur3, nmur1a, 119782566 [NMUR1], 119790709 [NMUR1]).
npffl/npvf activates npffr2a group (npffr2a, 119780017 [NPFFR1], 119777862 [NPFFR2], 119796449 [NPFFR2]).
prlh2 activates prlhr2a group (prlhr2a, prlh2r, 119788955 [PRLHR], si:dkey-202l22.3).
pmch/pmchl activates mchr2b/119772926 [MCHR1].
gnrh2/gnrh3/119790893 [GNRH] activates gnrhr4/119780903 [GNRHR]/119797658 [GNRHR].
gcgb/119794435 [GCG] activates gcgrb/gcgra/119793807 [GCGR].
gcgb/119794435 [GCG] activates 119796725 [GLP2R].
ATP/UTP/ADP activates p2rx2 group (p2rx2, p2rx3b, p2rx3a, p2rx4b, p2rx5, p2rx7).
L-Glutamate activates gria1a group (gria1a, gria2b, gria4a, grik1a, grik3, grik4, grik5, grid1a, grid2, grin1a, grin2aa, grin2ba, grin2bb, grin2ca, grin2db, grin2da, grin3a, grin3ba, grin3bb, 119798139 [GRIA1], 119772939 [GRIA2], 119789500 [GRIK1], 119793838 [GRIK5], 119799045 [GRID1], 119777615 [GRIN1], 119771743 [GRIN2C]).
L-Aspartate activates gria1a group.
L-Cysteate activates gria1a group.
L-Homocysteic acid activates gria1a group.
agt activates agtr2/119788896 [AGTR1].
npy group (npy, pyyb, pyya, 119772814 [NPY]) activates npy8br group (npy8br, npy7r, npy2r, npy2rl, gpr83, 119790660 [NPY4R]).
npb/119778299 [NPB] activates npbwr2b.
cga activates fshr.
cga/119775200 [LHB] activates lhcgr/119780195 [LHCGR].
tshba/cga/119773598 [TSHB] activates tshr.
gpha2/119776378 [GPHB5]/119792150 [GPHB5] activates tshr.
Melatonin activates mtnr1aa group (mtnr1aa, mtnr1al, mtnr1c, mtnr1bb).
1-Acyl-sn-glycerol 3-phosphate activates lpar1 group (lpar1, lpar2a, lpar2b, lpar3, 119799392 [LPAR4]).
ghrh activates ghrhrl.
pth2 activates pth3r/pth1r/119776526 [PTHR2].
adcyap1b/adcyap1a activates adcyap1r1a/adcyap1r1b.
Glycine activates glra1 group (glra1, glra2, glra3, glrbb, 119772935 [GLRB]).
beta-Alanine activates glra1 group.
Taurine activates glra1 group.
N-Arachidonyldopamine activates 119783371 [TRPV1]/119791467 [TRPV1].
nmba/nmbb/119776501 [GRP] activates nmbr/grpr/119786408 [GRPR].
kng1 activates bdkrb1.
Bombesin activates nmbr/grpr/119786408 [GRPR].
nts activates ntsr1.
pdyn group (pdyn, pnocb, 119785112 [POMC], 119795261 [POMC], 119781446 [PENK], 119788507 [PNOC]) activates oprd1b group (oprd1b, oprd1a, oprk1, oprm1, oprl1, 119791655 [OPRK1], 119795428 [OPRM1]).
Morphine activates oprd1b group.
Endomorphin-1/Endomorphin-2 activates oprd1b group.
Prostaglandin E2 activates ptger1c group (ptger1c, ptger2a, ptger3, ptger4c, ptger4a, ptger4b, 119786859 [PTGER1], 119797994 [PTGER1], 119789857 [PTGER4]).
Sphingosine 1-phosphate/Sphinganine 1-phosphate activates s1pr1 group (s1pr1, s1pr3a, s1pr2, s1pr4, s1pr5b, 119789823 [S1PR3], 119771981 [S1PR5]).
Leukotriene B4 activates ltb4r2b.
119790231 [VIP] activates ghrhrb group (ghrhrb, vipr1b, 119781283 [VIPR1], 119793316 [VIPR1]).
N-Oleoyldopamine activates 119783371 [TRPV1]/119791467 [TRPV1].
Anandamide activates 119783371 [TRPV1]/119791467 [TRPV1].
Palmitoylethanolamide activates 119783371 [TRPV1]/119791467 [TRPV1].
c5 activates c5ar1.
119783287 [CCK]/119783851 [CCK]/119793289 [CCK] activates 119780215 [CCKAR]/119798518 [CCKAR].
119798599 [OXT] activates oxtra/119775077 [OXTR].
sst5 group (sst5, 119798495 [SST], 119798496 [SST], 119797083 [CORT]) activates 119780152 [SSTR2]/119780153 [SSTR2].
hcrt activates hcrtr2.
Prostaglandin F2alpha activates ptgfr.
Prostaglandin I2 activates ptgir.
Thromboxane A2 activates tbxa2r.
rln3a group (rln3a, rln1, insl5a, insl3, 119783311 [RLN3], 119789930 [INSL5]) activates rxfp1/rxfp2a.
L-Glutamate/L-Aspartate/L-Cysteate activates grm1b group (grm1b, grm1a, grm2b, grm2a, grm3, grm5b, grm5a, grm6b, grm6a, grm7, grm8a, 119782052 [GRM4], 119774137 [GRM7], 119798199 [GRM8]).
Cortisol activates nr3c1/119787958 [NR3C1].
Triiodothyronine/Thyroxine activates thrab/thrb/119797422 [THRA].
edn1 group (edn1, edn2, 119783820 [EDN2], si:ch211-202p1.5, 119772603 [EDN3], 119782221 [EDN3]) activates ednraa/119771356 [EDNRA].
tac1/tac4/119792885 [TAC4] activates tacr1a/119795964 [TACR1].
tac1 activates tacr2.
tac3a activates tacr3a/tacr3l.
Adenosine activates adora1b group (adora1b, adora2aa, adora2b, 119772081 [ADORA2A], 119793672 [ADORA3]).
ATP/UTP/ADP activates p2ry2.1 group (p2ry2.1, p2ry1, p2ry4, p2ry10, p2ry8, 119797518 [P2RY1], 119797523 [P2RY1], si:dkey-78k11.9, 119797526 [P2RY1], 119797527 [P2RY1], 119777356 [P2RY4], 119777833 [P2RY6], 119799392 [LPAR4]).
Leukotriene C4/Leukotriene D4/Leukotriene E4 activates cysltr1/119778847 [CYSLTR1].
4-Aminobutanoate activates gabbr2/gpr156/119796132 [GABBR].
119789343 [LEP] activates lepr.
prl2/119797420 [PRL]/119797430 [PRL] activates prlra.
Progesterone activates pgrmc1/pgrmc2.
Progesterone activates paqr9.
Progesterone activates pgrmc1/pgrmc2.

[Genes]
119771894: trypsin-1-like [K01312; EC 3.4.21.4]
119771899: trypsin-1-like [K01312; EC 3.4.21.4]
119771900: trypsin-1-like [K01312; EC 3.4.21.4]
119771901: trypsin-1-like [K01312; EC 3.4.21.4]
119774875: kallikrein-7-like [K01312; EC 3.4.21.4]
119779628: trypsin-3-like [K01312; EC 3.4.21.4]
119780971: trypsin-1-like [K01312; EC 3.4.21.4]
119783814: trypsin-3-like [K01312; EC 3.4.21.4]
119783815: trypsin-3-like [K01312; EC 3.4.21.4]
119783816: trypsin-3-like [K01312; EC 3.4.21.4]
119791738: trypsin-like isoform X1 [K01312; EC 3.4.21.4]
119791740: trypsin-like [K01312; EC 3.4.21.4]
119799345: trypsin-3 [K01312; EC 3.4.21.4]
119799346: trypsin I-P1-like [K01312; EC 3.4.21.4]
f2 (119795312): prothrombin [K01313; EC 3.4.21.5]
plg (119774956): plasminogen [K01315; EC 3.4.21.7]
119778187: granzyme A-like [K01352; EC 3.4.21.78]
119778188: granzyme K-like [K01352; EC 3.4.21.78]
119778189: granzyme A-like [K01352; EC 3.4.21.78]
kng1 (119789896): kininogen-1 [K03898]
f2r (119787780): coagulation factor II (thrombin) receptor [K03914]
119788271: coagulation factor II (thrombin) receptor [K03914]
bdkrb1 (119797841): B1 bradykinin receptor [K03916]
119774349: complement C3-like [K03990]
c5 (119791342): complement component 5 [K03994]
c5ar1 (119784020): C5a anaphylatoxin chemotactic receptor 1 [K04010]
119795749: muscarinic acetylcholine receptor M1 [K04129]
chrm2a (119780987): muscarinic acetylcholine receptor M2 [K04130]
119793003: muscarinic acetylcholine receptor M2 [K04130]
chrm3a (119789125): muscarinic acetylcholine receptor M3 [K04131]
chrm4a (119775037): muscarinic acetylcholine receptor M4 [K04132]
chrm4b (119781653): muscarinic acetylcholine receptor M4 [K04132]
chrm5b (119785642): muscarinic acetylcholine receptor M5 [K04133]
chrm5a (119787567): muscarinic acetylcholine receptor M5 [K04133]
adra1ab (119772023): adrenergic receptor alpha-1A [K04135]
adra1aa (119783939): adrenergic receptor alpha-1A [K04135]
119792427: alpha-1A adrenergic receptor-like [K04136]
adra1d (119776318): adrenergic receptor alpha-1D [K04137]
adra2a (119787343): adrenergic receptor alpha-2A [K04138]
adra2b (119798605): adrenergic receptor alpha-2B [K04139]
adra2db (119777897): adrenergic receptor alpha-2C [K04140]
119780571: adrenergic receptor alpha-2C [K04140]
119783403: adrenergic receptor alpha-2C [K04140]
adra2c (119797989): adrenergic receptor alpha-2C [K04140]
adrb1 (119780495): adrenergic receptor beta-1 [K04141]
adrb2a (119780960): adrenergic receptor beta-2 [K04142]
119792680: adrenergic receptor beta-2 [K04142]
119789441: dopamine receptor D2 [K04145]
drd2a (119792137): dopamine receptor D2 [K04145]
drd2l (119797862): dopamine receptor D2 [K04145]
119778832: dopamine receptor D3 [K04146]
drd4-rs (119778957): dopamine receptor D4 [K04147]
drd4b (119780589): dopamine receptor D4 [K04147]
hrh1 (119798392): histamine receptor H1 [K04149]
htr1d (119773681): 5-hydroxytryptamine receptor 1 [K04153]
htr1fa (119777521): 5-hydroxytryptamine receptor 1 [K04153]
htr1ab (119780555): 5-hydroxytryptamine receptor 1 [K04153]
119796408: 5-hydroxytryptamine receptor 1 [K04153]
htr1b (119797795): 5-hydroxytryptamine receptor 1 [K04153]
htr1aa (119798530): 5-hydroxytryptamine receptor 1 [K04153]
119774818: 5-hydroxytryptamine receptor 2 [K04157]
htr2b (119787660): 5-hydroxytryptamine receptor 2 [K04157]
htr2cl1 (119794494): 5-hydroxytryptamine receptor 2 [K04157]
119776326: 5-hydroxytryptamine receptor 4 [K04160]
htr4 (119790088): 5-hydroxytryptamine receptor 4 [K04160]
si:dkey-247m21.3 (119792378): 5-hydroxytryptamine receptor 4 [K04160]
htr5ab (119791650): 5-hydroxytryptamine receptor 5 [K04161]
htr6 (119786472): 5-hydroxytryptamine receptor 6 [K04162]
119772261: 5-hydroxytryptamine receptor 7 [K04163]
htr7c (119775573): 5-hydroxytryptamine receptor 7 [K04163]
119788896: type-1 angiotensin II receptor-like [K04166]
agtr2 (119796667): angiotensin II receptor type 2 [K04167]
nmbr (119789404): neuromedin B receptor [K04168]
grpr (119782287): gastrin-releasing peptide receptor [K04169]
119786408: gastrin-releasing peptide receptor [K04169]
aplnr2 (119780400): apelin receptor [K04174]
aplnra (119784966): apelin receptor [K04174]
aplnrb (119789043): apelin receptor [K04174]
119780215: LOW QUALITY PROTEIN: cholecystokinin receptor-like [K04194]
119798518: cholecystokinin receptor-like isoform X1 [K04194]
119771356: endothelin receptor type A [K04197]
ednraa (119773874): endothelin receptor type A [K04197]
mc1r (119797567): melanocortin 1 receptor [K04199]
mc2r (119797262): melanocortin 2 receptor [K04200]
mc4r (119776940): melanocortin 4 receptor [K04202]
npy8br (119790878): neuropeptide Y receptor type 1 [K04204]
npy7r (119783221): neuropeptide Y receptor type 2 [K04205]
npy2r (119797189): neuropeptide Y receptor type 2 [K04205]
npy2rl (119797968): neuropeptide Y receptor type 2 [K04205]
119790660: neuropeptide Y receptor type 4 [K04206]
gpr83 (119791780): G protein-coupled receptor 83 [K04210]
ntsr1 (119772637): neurotensin receptor 1 [K04211]
oprd1b (119783734): delta-type opioid receptor [K04213]
oprd1a (119794910): delta-type opioid receptor [K04213]
oprk1 (119781279): kappa-type opioid receptor [K04214]
119791655: kappa-type opioid receptor [K04214]
oprm1 (119790537): mu-type opioid receptor [K04215]
119795428: mu-type opioid receptor [K04215]
oprl1 (119799486): nociceptin receptor [K04216]
119780152: somatostatin receptor type 2-like [K04218]
119780153: somatostatin receptor type 2 [K04218]
tacr1a (119781493): tachykinin receptor 1 [K04222]
119795964: tachykinin receptor 1 [K04222]
tacr2 (119789609): tachykinin receptor 2 [K04223]
tacr3a (119777266): tachykinin receptor 3 [K04224]
tacr3l (119796258): tachykinin receptor 3 [K04224]
119771288: arginine vasopressin receptor 1A [K04226]
avpr1aa (119785779): arginine vasopressin receptor 1A [K04226]
119776655: arginine vasopressin receptor 2 [K04228]
119782160: arginine vasopressin receptor 2 [K04228]
avpr2b.1 (119783615): arginine vasopressin receptor 2 [K04228]
avpr2l (119795745): arginine vasopressin receptor 2 [K04228]
119799380: arginine vasopressin receptor 2 [K04228]
119775077: oxytocin receptor [K04229]
oxtra (119779960): oxytocin receptor [K04229]
119788272: coagulation factor II (thrombin) receptor-like 1 [K04234]
119788274: coagulation factor II (thrombin) receptor-like 1 [K04234]
f2rl1.2 (119788286): coagulation factor II (thrombin) receptor-like 1 [K04234]
f2rl2 (119787781): coagulation factor II (thrombin) receptor-like 2 [K04235]
119788265: coagulation factor II (thrombin) receptor-like 2 [K04235]
si:ch211-132p1.2 (119784542): coagulation factor II (thrombin) receptor-like 3 [K04236]
hcrtr2 (119790667): hypocretin (orexin) receptor 2 [K04239]
119780017: neuropeptide FF receptor 1 [K04240]
uts2r1 (119792585): urotensin-2 receptor [K04241]
fshr (119781898): follicle stimulating hormone receptor [K04247]
lhcgr (119780190): lutropin-choriogonadotropic hormone receptor [K04248]
119780195: lutropin-choriogonadotropic hormone receptor [K04248]
tshr (119783501): thyrotropin receptor [K04249]
ptger1c (119785268): prostaglandin E receptor 1 [K04258]
119786859: prostaglandin E receptor 1 [K04258]
119797994: prostaglandin E receptor 1 [K04258]
ptger2a (119790379): prostaglandin E receptor 2 [K04259]
ptger3 (119794234): prostaglandin E receptor 3 [K04260]
ptger4c (119773118): prostaglandin E receptor 4 [K04261]
119789857: prostaglandin E receptor 4 [K04261]
ptger4a (119798541): prostaglandin E receptor 4 [K04261]
ptger4b (119799010): prostaglandin E receptor 4 [K04261]
ptgfr (119772963): prostaglandin F receptor [K04262]
ptgir (119792115): prostacyclin receptor [K04263]
tbxa2r (119787749): thromboxane A2 receptor [K04264]
adora1b (119782157): adenosine receptor A1b [K04265]
119772081: adenosine receptor A2a [K04266]
adora2aa (119775601): adenosine receptor A2a [K04266]
adora2b (119791483): adenosine receptor A2b [K04267]
119793672: adenosine receptor A3 [K04268]
p2ry2.1 (119789798): P2Y purinoceptor 2 [K04269]
p2ry1 (119791883): P2Y purinoceptor 1 [K04270]
119797518: P2Y purinoceptor 1 [K04270]
119797523: P2Y purinoceptor 1 [K04270]
si:dkey-78k11.9 (119797524): P2Y purinoceptor 1 [K04270]
119797526: P2Y purinoceptor 1 [K04270]
119797527: P2Y purinoceptor 1 [K04270]
119777356: P2Y purinoceptor 4 [K04271]
p2ry4 (119786290): P2Y purinoceptor 4 [K04271]
119777833: P2Y purinoceptor 6 [K04272]
p2ry10 (119777329): P2Y purinoceptor 10 [K04274]
119799392: lysophosphatidic acid receptor 4 [K04275]
cnr1 (119771574): cannabinoid receptor 1 [K04277]
119797788: cannabinoid receptor 1 [K04277]
cnr2 (119777518): cannabinoid receptor 2 [K04278]
119784246: platelet-activating factor receptor [K04279]
ptafr (119784247): platelet-activating factor receptor [K04279]
gnrhr4 (119772375): gonadotropin releasing hormone receptor 4 [K04280]
119780903: gonadotropin-releasing hormone II receptor-like isoform X1 [K04280]
119797658: gonadotropin-releasing hormone II receptor-like [K04280]
ghsra (119788174): growth hormone secretagogue receptor [K04284]
mtnr1aa (119773552): melatonin receptor type 1A [K04285]
mtnr1al (119790075): melatonin receptor type 1A [K04285]
mtnr1c (119797465): melatonin receptor type 1A [K04285]
mtnr1bb (119783488): melatonin receptor type 1B [K04286]
s1pr1 (119784598): sphingosine 1-phosphate receptor 1 [K04288]
lpar1 (119772071): lysophosphatidic acid receptor 1 [K04289]
119789823: sphingosine 1-phosphate receptor 3 [K04290]
s1pr3a (119794258): sphingosine 1-phosphate receptor 3 [K04290]
lpar2a (119785342): lysophosphatidic acid receptor 2 [K04291]
lpar2b (119790869): lysophosphatidic acid receptor 2 [K04291]
s1pr2 (119785310): sphingosine 1-phosphate receptor 2 [K04292]
s1pr4 (119785810): sphingosine 1-phosphate receptor 4 [K04293]
lpar3 (119774625): lysophosphatidic acid receptor 3 [K04294]
119771981: sphingosine 1-phosphate receptor 5 [K04295]
s1pr5b (119788240): sphingosine 1-phosphate receptor 5 [K04295]
ltb4r2b (119779742): leukotriene B4 receptor 2 [K04297]
rxfp1 (119793624): relaxin family peptide receptor 1 [K04306]
rxfp2a (119779233): relaxin family peptide receptor 2 [K04307]
prlhr2a (119783941): prolactin releasing hormone receptor [K04314]
prlh2r (119784282): prolactin releasing hormone receptor [K04314]
119788955: prolactin releasing hormone receptor [K04314]
si:dkey-202l22.3 (119792119): prolactin releasing hormone receptor [K04314]
119772926: melanin-concentrating hormone receptor 1 [K04320]
cysltr1 (119777105): cysteinyl leukotriene receptor 1 [K04322]
119778847: cysteinyl leukotriene receptor 1 [K04322]
calcr (119785822): calcitonin receptor [K04576]
calcrlb (119781607): calcitonin receptor-like [K04577]
calcrla (119782114): calcitonin receptor-like [K04577]
calcrl2 (119796392): calcitonin receptor-like [K04577]
119775988: corticotropin releasing hormone receptor 1 [K04578]
crhr1 (119781697): corticotropin releasing hormone receptor 1 [K04578]
crhr2 (119794156): corticotropin releasing hormone receptor 2 [K04579]
119796725: glucagon-like peptide 2 receptor [K04582]
gcgrb (119774323): glucagon receptor [K04583]
119793807: glucagon receptor [K04583]
gcgra (119794860): glucagon receptor [K04583]
ghrhrl (119773685): growth hormone releasing hormone receptor [K04584]
pth3r (119792282): parathyroid hormone receptor 1 [K04585]
pth1r (119794176): parathyroid hormone receptor 1 [K04585]
119776526: parathyroid hormone receptor 2 [K04586]
adcyap1r1a (119781301): pituitary adenylate cyclase-activating polypeptide type I receptor [K04587]
adcyap1r1b (119787678): pituitary adenylate cyclase-activating polypeptide type I receptor [K04587]
119789720: secretin receptor [K04588]
119781283: vasoactive intestinal peptide receptor 1 [K04589]
ghrhrb (119787634): vasoactive intestinal peptide receptor 1 [K04589]
vipr1b (119788916): vasoactive intestinal peptide receptor 1 [K04589]
119793316: vasoactive intestinal peptide receptor 1 [K04589]
grm1b (119792758): metabotropic glutamate receptor 1b isoform X1 [K04603]
grm1a (119795948): metabotropic glutamate receptor 1 isoform X1 [K04603]
grm5b (119771746): metabotropic glutamate receptor 5 [K04604]
grm5a (119783447): metabotropic glutamate receptor 5 [K04604]
grm2b (119775113): metabotropic glutamate receptor 2 [K04605]
grm2a (119780078): metabotropic glutamate receptor 2 [K04605]
grm3 (119772469): metabotropic glutamate receptor 3 [K04606]
119782052: metabotropic glutamate receptor 4-like isoform X1 [K04607]
grm6b (119790406): glutamate receptor, metabotropic 6b [K04608]
grm6a (119791964): glutamate receptor, metabotropic 6a [K04608]
119774137: metabotropic glutamate receptor 7-like [K04609]
grm7 (119794301): metabotropic glutamate receptor 7 [K04609]
grm8a (119774651): glutamate receptor, metabotropic 8a isoform X1 [K04610]
119798199: metabotropic glutamate receptor 8-like [K04610]
gabbr2 (119785880): gamma-aminobutyric acid type B receptor subunit 2 [K04615]
119796132: gamma-aminobutyric acid type B receptor subunit 2-like isoform X1 [K04615]
gpr156 (119772216): gamma-aminobutyric acid type B receptor-like [K04617]
chrna1 (119783906): nicotinic acetylcholine receptor alpha-1 [K04803]
chrna2b (119785131): nicotinic acetylcholine receptor alpha-2 [K04804]
chrna3 (119797919): nicotinic acetylcholine receptor alpha-3 [K04805]
chrna4b (119786476): nicotinic acetylcholine receptor alpha-4 [K04806]
chrna5 (119797929): nicotinic acetylcholine receptor alpha-5 [K04807]
119775481: neuronal acetylcholine receptor subunit alpha-3-like isoform X1 [K04808]
chrna9a (119788468): nicotinic acetylcholine receptor alpha-9 [K04810]
119790816: nicotinic acetylcholine receptor alpha-9 [K04810]
chrna10a (119787918): nicotinic acetylcholine receptor alpha-10 [K04811]
119793457: nicotinic acetylcholine receptor alpha-10 [K04811]
chrnb1l (119795793): nicotinic acetylcholine receptor beta-1 [K04812]
chrnb1 (119795804): nicotinic acetylcholine receptor beta-1 [K04812]
119775478: neuronal acetylcholine receptor subunit beta-2-like [K04813]
119788310: neuronal acetylcholine receptor subunit beta-2-like [K04813]
chrnb3a (119775493): nicotinic acetylcholine receptor beta-3 [K04814]
119788344: nicotinic acetylcholine receptor beta-3 [K04814]
chrnb4 (119797920): nicotinic acetylcholine receptor beta-4 [K04815]
chrnd (119777139): nicotinic acetylcholine receptor delta [K04816]
chrne (119789574): nicotinic acetylcholine receptor epsilon [K04817]
chrng (119772894): nicotinic acetylcholine receptor gamma [K04818]
119772545: trace amine-associated receptor 1-like [K05051]
119794039: trace amine-associated receptor 13c-like [K05051]
nmur3 (119773563): neuromedin U receptor 1 [K05052]
119782566: neuromedin U receptor 1 [K05052]
nmur1a (119787732): neuromedin U receptor 1 [K05052]
119790709: neuromedin U receptor 1 [K05052]
mchr2b (119783196): melanin-concentrating hormone receptor 2 [K05054]
lepr (119778929): leptin receptor [K05062]
prlra (119776544): prolactin receptor [K05081]
gabra5 (119772692): gamma-aminobutyric acid receptor subunit alpha [K05175]
gabra4 (119778403): gamma-aminobutyric acid receptor subunit alpha [K05175]
119778404: gamma-aminobutyric acid receptor subunit alpha [K05175]
119785199: gamma-aminobutyric acid receptor subunit alpha [K05175]
gabra2a (119787041): gamma-aminobutyric acid receptor subunit alpha [K05175]
gabra3 (119788058): gamma-aminobutyric acid receptor subunit alpha [K05175]
gabra6a (119792474): gamma-aminobutyric acid receptor subunit alpha [K05175]
gabra6b (119794587): gamma-aminobutyric acid receptor subunit alpha [K05175]
gabra1 (119794588): gamma-aminobutyric acid receptor subunit alpha [K05175]
gabrb3 (119772691): gamma-aminobutyric acid receptor subunit beta [K05181]
119784889: gamma-aminobutyric acid receptor subunit beta [K05181]
gabrb1 (119787028): gamma-aminobutyric acid receptor subunit beta [K05181]
gabrb2a (119792473): gamma-aminobutyric acid receptor subunit beta [K05181]
119794599: gamma-aminobutyric acid receptor subunit beta [K05181]
gabrd (119788601): gamma-aminobutyric acid receptor subunit delta [K05184]
119772690: gamma-aminobutyric acid receptor subunit gamma [K05186]
119785700: gamma-aminobutyric acid receptor subunit gamma [K05186]
gabrg1 (119787058): gamma-aminobutyric acid receptor subunit gamma [K05186]
gabrg2 (119794614): gamma-aminobutyric acid receptor subunit gamma [K05186]
gabrb4 (119788096): gamma-aminobutyric acid receptor subunit theta [K05192]
glra1 (119790084): glycine receptor subunit alphaZ1 isoform X1 [K05193]
glra2 (119788794): glycine receptor alpha-2 [K05194]
glra3 (119785547): glycine receptor alpha-3 [K05195]
glrbb (119772629): glycine receptor, beta b isoform X1 [K05196]
119772935: glycine receptor subunit beta-like [K05196]
gria1a (119771973): glutamate receptor 1 [K05197]
119798139: glutamate receptor 1 [K05197]
gria2b (119772622): glutamate receptor 2 [K05198]
119772939: glutamate receptor 2 [K05198]
gria4a (119798304): glutamate receptor 4 [K05200]
grik1a (119783482): glutamate receptor, ionotropic kainate 1 [K05201]
119789500: glutamate receptor, ionotropic kainate 1 [K05201]
grik3 (119792816): glutamate receptor, ionotropic kainate 3 [K05203]
grik4 (119782846): glutamate receptor, ionotropic kainate 4 [K05204]
grik5 (119783073): glutamate receptor, ionotropic kainate 5 [K05205]
119793838: glutamate receptor, ionotropic kainate 5 [K05205]
grid1a (119789128): glutamate receptor delta-1 subunit [K05206]
119799045: glutamate receptor delta-1 subunit [K05206]
grid2 (119781097): glutamate receptor delta-2 subunit [K05207]
grin1a (119772034): glutamate receptor ionotropic, NMDA 1 [K05208]
119777615: glutamate receptor ionotropic, NMDA 1 [K05208]
grin2aa (119774424): glutamate receptor ionotropic, NMDA 2A [K05209]
grin2ba (119775732): glutamate receptor ionotropic, NMDA 2B [K05210]
grin2bb (119788492): glutamate receptor ionotropic, NMDA 2B [K05210]
119771743: glutamate receptor ionotropic, NMDA 2C [K05211]
grin2ca (119785578): glutamate receptor ionotropic, NMDA 2C [K05211]
grin2db (119782955): glutamate receptor ionotropic, NMDA 2D [K05212]
grin2da (119795012): glutamate receptor ionotropic, NMDA 2D [K05212]
grin3a (119792349): glutamate receptor ionotropic, NMDA 3A [K05213]
grin3ba (119788158): glutamate receptor ionotropic, NMDA 3B [K05214]
grin3bb (119791215): glutamate receptor ionotropic, NMDA 3B [K05214]
p2rx2 (119786560): P2X purinoceptor 2 [K05216]
p2rx3b (119776280): P2X purinoceptor 3 [K05217]
p2rx3a (119788307): P2X purinoceptor 3 [K05217]
p2rx4b (119775608): P2X purinoceptor 4 [K05218]
p2rx5 (119791485): P2X purinoceptor 5 [K05219]
p2rx7 (119797438): P2X purinoceptor 7 [K05220]
119783371: transient receptor potential cation channel subfamily V member 1-like [K05222]
119791467: transient receptor potential cation channel subfamily V member 1-like isoform X1 [K05222]
nmba (119772417): neuromedin Ba [K05223]
nmbb (119780552): neuromedin Bb [K05223]
119776501: gastrin-releasing peptide isoform X1 [K05224]
119783287: gastrin/cholecystokinin-like peptide [K05226]
119783851: cholecystokinin-like [K05226]
119793289: cholecystokinin-like [K05226]
119772603: endothelin-3-like [K05227]
119782221: endothelin-3-like [K05227]
119785112: pro-opiomelanocortin-like [K05228]
119795261: pro-opiomelanocortin-like [K05228]
pmch (119780989): pro-MCH [K05229]
pmchl (119785169): pro-melanin-concentrating hormone, like [K05229]
119772814: peptide YY-like [K05232]
npy (119785933): pro-neuropeptide Y isoform X1 [K05232]
pyyb (119790996): peptide YYb [K05233]
pyya (119798819): peptide YY-A [K05233]
nts (119798061): neurotensin/neuromedin N [K05235]
sst5 (119783407): somatostatin-1 [K05237]
119798495: somatostatin-2-like [K05237]
119798496: somatostatin-1-like [K05237]
119797083: somatostatin-1B-like [K05238]
tac1 (119778600): protachykinin-1 isoform X1 [K05239]
tac3a (119782264): tachykinin-3a isoform X1 [K05240]
tac4 (119772715): tachykinin-4 isoform X1 [K05241]
119792885: uncharacterized protein LOC119792885 isoform X1 [K05241]
119798602: vasotocin-neurophysin VT 1-like [K05242]
119798599: isotocin-neurophysin IT 1-like [K05243]
gal (119782159): galanin peptides isoform X1 [K05244]
hcrt (119778902): orexin [K05246]
npffl (119786072): pro-FMRFamide-related neuropeptide FF like [K05247]
119782013: urotensin-2-like [K05248]
nmu (119780635): neuromedin-U isoform X1 [K05249]
119773598: gonadotropin subunit beta-1-like isoform X1 [K05251]
tshba (119778977): thyroid stimulating hormone subunit beta a [K05251]
gnrh2 (119778580): progonadoliberin-2 [K05252]
119790893: progonadoliberin-1-like isoform X1 [K05252]
gnrh3 (119797031): gonadotropin-releasing hormone 3 [K05252]
trh (119774130): pro-thyrotropin-releasing hormone [K05253]
crhb (119789019): corticotropin releasing hormone b [K05256]
ucn3l (119791924): urocortin 3, like [K05257]
gcgb (119786431): glucagon b [K05259]
119794435: glucagon-1-like [K05259]
ghrh (119786002): somatoliberin [K05260]
adcyap1b (119790457): adenylate cyclase activating polypeptide 1b isoform X1 [K05262]
adcyap1a (119791698): adenylate cyclase activating polypeptide 1a isoform X1 [K05262]
119790231: VIP peptides [K05264]
119772702: motilin receptor [K05266]
mlnr (119789499): motilin receptor [K05266]
119778299: neuropeptide B-like [K05267]
npb (119783276): neuropeptide B [K05267]
prlh2 (119776188): prolactin releasing hormone 2 [K05269]
119789343: LOW QUALITY PROTEIN: leptin-B-like [K05424]
gh1 (119781667): somatotropin [K05438]
smtla (119791036): somatolactin alpha [K05438]
prl2 (119777642): prolactin 2 [K05439]
119797420: prolactin-1-like [K05439]
119797430: prolactin-1-like [K05439]
thrab (119791050): thyroid hormone receptor alpha [K05547]
119797422: thyroid hormone receptor alpha [K05547]
119787958: glucocorticoid receptor [K05771]
nr3c1 (119792467): glucocorticoid receptor [K05771]
119789154: dopamine receptor D5 [K05840]
drd5a (119790191): dopamine receptor D5 [K05840]
119784929: calcitonin gene-related peptide 2 [K08039]
thrb (119782587): thyroid hormone receptor beta [K08362]
kiss1ra (119776084): KISS1 receptor [K08374]
119777862: neuropeptide FF receptor 2 [K08375]
npffr2a (119791906): neuropeptide FF receptor 2 [K08375]
119796449: neuropeptide FF receptor 2 [K08375]
npbwr2b (119799328): neuropeptides B/W receptor 2 [K08377]
p2ry8 (119783332): P2Y purinoceptor 8 [K08386]
119775200: gonadotropin subunit beta-2-like [K08521]
cga (119797779): glycoprotein hormones alpha chain [K08522]
agt (119783797): LOW QUALITY PROTEIN: angiotensinogen [K09821]
calca (119782767): calcitonin/calcitonin-related polypeptide, alpha isoform X1 [K12332]
119796953: calcitonin-1-like isoform X1 [K12332]
adma (119791555): adrenomedullin a [K12333]
pdyn (119799193): proenkephalin-B [K15840]
edn1 (119776618): endothelin-1 [K16366]
edn2 (119776438): endothelin-2 [K16367]
119783820: endothelin-2 [K16367]
si:ch211-202p1.5 (119789397): endothelin-1 [K16367]
pgrmc1 (119774441): membrane-associated progesterone receptor component 1 [K17278]
pgrmc2 (119796230): membrane-associated progesterone receptor component 2 [K17278]
119781446: proenkephalin-A-like [K18832]
rln3a (119777702): relaxin-3a [K22000]
rln1 (119782651): prorelaxin H1 [K22000]
119783311: relaxin-3-like [K22000]
insl5a (119787728): insulin-like 5a [K22001]
119789930: relaxin-3-like [K22001]
insl3 (119796359): insulin-like 3 (Leydig cell) [K22001]
ucn1 (119795916): urotensin 1 [K23142]
pth2 (119785383): tuberoinfundibular peptide of 39 residues isoform X1 [K23143]
uts2d (119774597): urotensin 2 domain containing [K24267]
adm2a (119771690): protein ADM2a [K25343]
119796987: Ly-6/uPAR domain-containing protein 6 [K25367]
gpha2 (119776379): glycoprotein hormone alpha-2 [K25483]
119776378: glycoprotein hormone beta-5-like [K25484]
119792150: glycoprotein hormone beta-5-like [K25484]
nms (119778479): neuromedin-U [K25690]
npvf (119793212): pro-FMRFamide-related neuropeptide VF [K25692]
119779912: uncharacterized protein LOC119779912 [K25693]
119782171: spexin prohormone 2-like [K25694]
119788038: spexin prohormone 1-like isoform X1 [K25694]
119799114: spexin-like [K25694]
si:dkey-175g6.2 (119775871): DNA ligase 1 isoform X1 [K25695]
vgf (119785466): neurosecretory protein VGF [K25695]
119788507: prepronociceptin-like [K25696]
pnocb (119798899): prepronociceptin b [K25696]
paqr9 (119772089): membrane progestin receptor epsilon [K26170]
ogfr (119774117): opioid growth factor receptor [K27951]
ogfrl1 (119789664): opioid growth factor receptor [K27951]
119789922: opioid growth factor receptor [K27951]

Name of this pathway: Neuroactive ligand-receptor interaction - Cyprinodon tularosa (White Sands pupfish)
KEGG pathway ctul04080
Class: Environmental Information Processing > Signaling molecules and interaction
